# RNA biosynthesis > DNA-dependent RNA polymerase complexes > RNA polymerase V complex > subunit NRPE1

Organism: Solanum lycopersicum
Source: MapMan bin assignment (MapMan store resource 539)

Genes assigned to this bin (1):
- Solyc01g096390

Identifier: 15.1.5.1
Parent bin: RNA biosynthesis > DNA-dependent RNA polymerase complexes > RNA polymerase V complex
